Organism: Morus notabilis
Source: PlantRegMap
Method: promoter motif matches that lie in conserved elements or pass the FunTFBS conservation filter

Targets with a functional binding site (FunTFBS) (229):
CDPK-related, CTD, hypothetical, L484_000800, L484_000987, L484_001111, L484_001165, L484_001353, L484_001590, L484_001658, L484_001659, L484_001702, L484_002010, L484_002011, L484_002401, L484_002542, L484_002543, L484_002636, L484_002778, L484_002815, L484_002853, L484_002881, L484_003036, L484_003090, L484_003102,
L484_003135, L484_003175, L484_003246, L484_003327, L484_003392, L484_003403, L484_003462, L484_003569, L484_003684, L484_003848, L484_004034, L484_004272, L484_004325, L484_004326, L484_004422, L484_004460, L484_004643, L484_004652, L484_004803, L484_004893, L484_005210, L484_005213, L484_005271, L484_005344, L484_005571,
L484_005593, L484_005624, L484_005698, L484_005805, L484_005841, L484_005898, L484_005928, L484_006406, L484_006541, L484_006610, L484_006665, L484_006748, L484_006836, L484_007272, L484_007467, L484_007538, L484_007721, L484_007911, L484_007962, L484_008140, L484_008346, L484_008460, L484_008626, L484_008749, L484_008845,
L484_008863, L484_009030, L484_009089, L484_009090, L484_009109, L484_009132, L484_009170, L484_009174, L484_009246, L484_009393, L484_009408, L484_009456, L484_009555, L484_009729, L484_009738, L484_009796, L484_009804, L484_009897, L484_009900, L484_009974, L484_010053, L484_010142, L484_010253, L484_010357, L484_010389,
L484_010401, L484_010660, L484_010732, L484_010745, L484_010825, L484_010891, L484_011054, L484_011105, L484_011265, L484_011311, L484_011430, L484_011607, L484_011696, L484_011722, L484_011723, L484_011749, L484_011774, L484_011848, L484_011874, L484_012089, L484_012278, L484_012287, L484_012581, L484_012646, L484_012841,
L484_012991, L484_013718, L484_014344, L484_014347, L484_014377, L484_014458, L484_014463, L484_014666, L484_014748, L484_014803, L484_014809, L484_014940, L484_014958, L484_014971, L484_015015, L484_015149, L484_015341, L484_015342, L484_015376, L484_015461, L484_015489, L484_015515, L484_015555, L484_016066, L484_016110,
L484_016311, L484_016316, L484_016477, L484_016561, L484_016586, L484_016638, L484_016716, L484_016892, L484_017075, L484_017085, L484_017176, L484_017721, L484_017734, L484_017767, L484_017970, L484_018101, L484_018266, L484_018405, L484_018520, L484_018684, L484_018687, L484_018740, L484_018830, L484_019004, L484_019279,
L484_019696, L484_019946, L484_019959, L484_019980, L484_020287, L484_020415, L484_020560, L484_020561, L484_020602, L484_020711, L484_020953, L484_021452, L484_021632, L484_021814, L484_021840, L484_021959, L484_022171, L484_022519, L484_022926, L484_022964, L484_023106, L484_023168, L484_023377, L484_023802, L484_023923,
L484_024041, L484_024132, L484_024217, L484_024240, L484_024401, L484_024646, L484_024807, L484_025225, L484_025252, L484_025691, L484_025694, L484_025855, L484_025863, L484_026272, L484_026334, L484_026363, L484_026628, L484_026917, L484_026979, L484_027046, L484_027110, L484_027346, L484_027648, L484_027679, L484_027702,
L484_027767, L484_027781, L484_027952, L484_027954

Targets with a motif in a conserved element (1343):
L484_027366, L484_001081, L484_010347, L484_007531, L484_018844, L484_019767, L484_019288, L484_010513, L484_021533, L484_024395, L484_019227, L484_021302, L484_003965, L484_004713, L484_011081, L484_015038, L484_015387, L484_019852, L484_017189, L484_027274, L484_017727, L484_018373, L484_002404, L484_017060, L484_020324,
L484_022841, L484_014547, L484_024988, L484_020937, L484_021457, L484_010091, L484_006138, L484_002619, L484_007752, L484_019358, L484_025437, L484_019942, L484_018347, L484_024496, L484_017128, L484_006217, L484_006769, L484_021627, L484_004354, Hydroxycinnamoyl-Coenzyme, L484_008908, L484_026920, L484_020778, L484_003042, L484_018669,
L484_012406, L484_017885, L484_019870, L484_016334, L484_020766, L484_018782, L484_008728, L484_007235, L484_020276, L484_022752, L484_020442, L484_019633, L484_014523, L484_004581, L484_011625, L484_005392, L484_005137, L484_020019, L484_004544, L484_017466, L484_015864, L484_019319, L484_009011, L484_015380, L484_005567,
L484_017068, L484_027852, L484_010709, L484_014584, L484_024405, L484_011325, L484_010275, L484_003461, L484_022363, L484_021287, L484_012365, L484_013446, L484_006696, L484_010037, L484_027335, L484_006666, L484_022880, L484_018141, L484_017710, L484_014002, L484_017351, L484_017358, L484_026321, L484_011562, L484_012118,
L484_006785, L484_020413, L484_002222, L484_001935, L484_026040, L484_012086, L484_016914, L484_003986, L484_019705, L484_017467, L484_019343, L484_017104, L484_010321, L484_016180, L484_020454, L484_016153, L484_026619, L484_001469, L484_021420, L484_018448, L484_027780, L484_010965, L484_006908, L484_024460, L484_010615,
L484_014587, L484_024979, L484_005346, L484_013919, L484_020927, L484_008175, L484_013448, L484_007504, L484_014011, L484_026632, L484_008340, L484_023952, L484_022758, L484_015413, L484_017874, L484_004112, L484_002277, L484_015907, L484_008658, L484_015458, L484_021854, L484_002311, L484_007784, L484_001036, L484_023640,
L484_025811, L484_002045, L484_012619, L484_010314, L484_018088, L484_025077, L484_024230, L484_001740, L484_012470, L484_012479, L484_003617, L484_003252, L484_001086, L484_005940, L484_002449, L484_025601, L484_007868, L484_020331, L484_026365, L484_026774, L484_017805, L484_005082, L484_007535, L484_018480, L484_005881,
L484_017626, L484_011901, L484_017768, L484_017320, L484_011652, Mitochondrial, L484_026847, L484_018172, Uncharacterized, L484_004660, L484_006599, L484_009299, L484_012452, L484_028086, L484_021076, L484_010018, L484_020030, L484_009488, L484_017210, L484_007210, L484_002390, L484_016965, L484_008907, L484_015572, L484_001920,
L484_015373, L484_012823, L484_013252, L484_008890, L484_013470, L484_022530, L484_024784, L484_006189, L484_003781, L484_022548, L484_009418, L484_009661, L484_026255, L484_022414, L484_012551, L484_024454, L484_012549, L484_002890, L484_024467, L484_025074, L484_020930, L484_026344, L484_026837, L484_004069, L484_002922,
L484_006738, L484_023925, L484_014990, L484_005874, L484_006904, Protein, L484_025292, L484_022355, L484_006999, L484_000914, L484_027039, L484_012271, L484_019150, L484_025217, L484_016134, L484_022525, L484_025750, L484_009941, L484_016255, L484_024430, L484_012967, L484_013857, L484_022581, L484_007858, L484_005098,
L484_022897, L484_022827, L484_019179, L484_002891, L484_021852, L484_010922, L484_016276, L484_027123, L484_018227, L484_006401, L484_008063, L484_026614, L484_019822, L484_010711, L484_011815, L484_020675, L484_022196, L484_005722, L484_026403, L484_014586, L484_009780, L484_007376, L484_026287, L484_023686, L484_020516,
L484_013619, L484_005390, L484_022107, L484_003010, L484_025530, L484_011213, L484_024378, L484_001776, L484_023264, L484_008927, L484_019861, L484_008400, L484_011134, L484_005036, L484_015377, L484_005236, L484_026328, L484_017757, L484_011268, L484_018255, L484_009305, Probable, L484_024076, L484_027644, L484_007826,
L484_017093, L484_012016, L484_021065, L484_004483, L484_027014, L484_017890, L484_004916, L484_020849, L484_023210, L484_001777, L484_007477, L484_014991, L484_006034, L484_019669, L484_015092, L484_015021, L484_009130, L484_005732, L484_022980, L484_026088, L484_018651, L484_001912, L484_020506, L484_009107, L484_025313,
L484_002049, L484_005272, L484_017271, L484_017418, L484_015502, L484_009422, L484_005541, L484_027546, L484_020280, L484_013308, L484_013163, L484_023525, L484_026909, L484_027477, L484_012099, L484_015322, L484_003377, L484_026523, L484_003258, L484_025526, L484_005900, L484_005671, L484_018723, L484_003440, L484_018097,
L484_024193, L484_026709, L484_011145, L484_002424, L484_004230, L484_022184, L484_022445, L484_014649, L484_024878, L484_005776, L484_016475, L484_024941, L484_014583, L484_017512, L484_012336, L484_020488, L484_011326, L484_017964, L484_025203, L484_004740, L484_005114, L484_004859, L484_013607, L484_002225, L484_023769,
L484_019243, L484_002755, L484_009281, L484_020133, L484_012873, L484_021910, L484_025200, L484_015596, L484_018370, L484_020302, L484_027735, L484_019844, L484_016508, L484_027084, L484_014947, L484_014569, L484_011655, L484_002999, L484_026284, L484_027711, L484_007083, L484_005883, L484_024067, L484_012408, L484_013565,
L484_009966, L484_027295, L484_018842, L484_022003, L484_019652, L484_001930, L484_001656, L484_004451, L484_006888, L484_021279, L484_021923, L484_008304, L484_019892, L484_012555, L484_007156, L484_020148, L484_016259, L484_026434, L484_009010, L484_014796, L484_017588, L484_016282, L484_019211, L484_016256, L484_005927,
L484_021183, L484_025036, L484_001911, L484_022007, L484_016064, L484_008985, L484_012662, L484_010392, L484_014445, L484_017735, L484_009151, L484_002610, L484_018965, L484_007994, L484_022460, L484_001569, L484_001164, L484_008946, L484_010287, L484_021961, L484_001285, L484_015674, L484_014447, L484_008582, L484_005600,
L484_015442, L484_023513, L484_008997, L484_005726, L484_013683, L484_007685, L484_014057, L484_013363, L484_017286, L484_014386, L484_015869, L484_015777, L484_025287, L484_001892, L484_017376, L484_028048, L484_005145, L484_027628, L484_002600, L484_023981, L484_008098, L484_018490, L484_006291, L484_004655, L484_002953,
L484_023349, L484_012799, L484_011814, L484_012708, L484_014800, L484_012424, L484_020730, L484_003063, L484_008527, L484_027824, L484_017819, L484_022336, L484_010375, L484_015058, L484_018150, L484_016524, L484_020440, L484_010097, L484_006623, L484_004986, L484_004766, L484_015309, L484_009960, L484_001798, L484_021952,
L484_022779, L484_024560, L484_006667, L484_026393, L484_009209, L484_008107, L484_009795, L484_015485, L484_005136, L484_012156, L484_004484, L484_003719, L484_012281, L484_010231, L484_026624, L484_001091, L484_015539, L484_004487, L484_005882, L484_017862, L484_025797, L484_011003, L484_024453, L484_012870, L484_013172,
L484_010820, L484_014123, L484_025729, L484_004162, L484_022478, L484_014842, L484_025732, L484_006023, L484_027187, L484_006627, L484_007532, L484_015178, L484_024090, L484_022624, L484_008795, L484_005557, L484_026364, L484_024399, L484_018485, L484_027417, L484_024805, L484_021928, L484_024151, L484_010813, L484_007277,
L484_020171, L484_027299, L484_002460, L484_006827, L484_020631, L484_018526, L484_011320, L484_005164, L484_013564, L484_006680, L484_004166, L484_025421, L484_023135, L484_027254, L484_017902, L484_002285, L484_021893, L484_018173, L484_023318, L484_014972, L484_023685, L484_015170, L484_010947, L484_018613, L484_015308,
L484_007231, L484_001891, L484_004956, L484_023475, L484_015310, L484_008224, L484_011098, L484_019849, L484_015749, L484_027166, L484_025462, L484_004426, L484_012543, L484_018464, L484_022325, L484_008689, L484_023851, L484_004971, L484_003489, L484_014375, L484_021121, L484_022305, L484_012892, L484_016762, L484_005995,
L484_022837, L484_015026, L484_016098, L484_009822, L484_004309, L484_022362, L484_013051, L484_020155, L484_027773, L484_005425, L484_006906, L484_013349, L484_023208, L484_011309, L484_008574, L484_005913, L484_016985, L484_026285, L484_013138, L484_018127, L484_010972, L484_002681, L484_017858, L484_008332, L484_002950,
L484_025759, L484_000784, L484_008990, L484_016413, L484_012356, L484_017573, L484_014620, L484_003720, L484_017368, L484_023823, L484_023440, L484_003028, L484_023518, L484_011672, L484_023588, L484_015046, L484_026149, L484_023229, L484_021011, L484_012090, L484_027321, L484_016632, L484_027334, L484_009734, L484_023927,
L484_016306, L484_008875, L484_008508, L484_016915, L484_027457, L484_025884, L484_002689, L484_003001, L484_023583, L484_011578, L484_026418, L484_009552, L484_010945, L484_003412, L484_004443, L484_028100, L484_013751, L484_005274, L484_014611, L484_002221, L484_002935, L484_006813, L484_021951, L484_002186, L484_020853,
L484_025775, L484_002741, L484_012237, L484_013248, L484_017853, L484_021645, L484_004090, L484_015984, L484_006996, L484_012784, L484_019979, L484_013763, L484_011929, L484_002929, L484_011217, L484_020322, L484_017709, L484_024312, L484_013829, L484_003138, L484_005229, L484_013616, L484_002292, L484_005515, L484_007702,
L484_019866, L484_000808, L484_002005, L484_022768, L484_020636, L484_016459, L484_013420, L484_016094, L484_007922, L484_011803, L484_018221, L484_001600, L484_017645, L484_023814, L484_008161, L484_018429, L484_004738, L484_027181, L484_007678, L484_016432, L484_016588, L484_008370, L484_002274, L484_021682, L484_011677,
L484_002704, L484_001959, L484_019363, L484_026410, L484_000830, L484_001886, L484_025758, L484_018078, L484_021568, L484_003121, L484_027531, L484_016680, L484_020555, L484_010261, L484_023142, L484_009682, L484_014223, L484_008827, L484_019538, L484_005636, L484_021182, L484_009443, L484_003557, L484_027065, L484_010390,
L484_007030, L484_019048, L484_021061, L484_015321, L484_003849, L484_016278, L484_020250, L484_018686, L484_014976, L484_023493, L484_001229, L484_017245, L484_028074, L484_019772, L484_003458, L484_002544, L484_018365, L484_007459, L484_002441, L484_006026, L484_007123, L484_017765, L484_006533, L484_015449, L484_005657,
L484_011512, L484_012878, L484_002878, L484_006686, L484_015845, L484_016540, L484_009266, L484_003698, L484_002226, L484_016431, L484_014487, L484_012248, L484_002949, L484_024844, L484_005444, L484_002597, L484_006626, L484_025985, L484_008829, L484_018358, L484_007063, L484_023156, L484_026706, L484_004092, L484_017259,
L484_010521, L484_016668, L484_024328, L484_007197, L484_027829, L484_016931, L484_025062, L484_008115, L484_001727, L484_014910, L484_027978, L484_021418, L484_010420, L484_005198, L484_006546, L484_025860, L484_003629, L484_003960, L484_013775, L484_006299, L484_008475, L484_024170, L484_022075, L484_014029, L484_007297,
L484_004976, L484_019521, L484_002854, L484_002091, L484_022156, L484_007677, L484_014307, L484_007852, L484_001090, L484_001731, L484_019984, L484_004675, L484_015835, L484_009133, L484_022318, L484_007908, L484_023584, L484_007697, L484_006495, L484_015070, L484_023562, L484_027537, L484_010554, L484_023950, L484_021772,
L484_004193, L484_010430, L484_006825, L484_012061, L484_007189, L484_006744, L484_000786, L484_020016, L484_027008, L484_015699, L484_010342, L484_011016, L484_023980, L484_016722, L484_025181, L484_015154, L484_001470, L484_016520, L484_013017, L484_014544, L484_001758, L484_020109, L484_010791, L484_025585, L484_008628,
L484_012239, L484_027524, L484_013005, L484_000756, L484_006459, L484_025498, L484_003317, L484_001979, L484_012415, L484_022459, L484_007712, L484_013956, L484_010098, L484_023393, L484_016958, L484_024972, L484_016303, L484_018077, L484_016433, L484_012556, L484_015019, L484_024813, L484_020428, L484_023926, L484_022585,
L484_000818, L484_022183, L484_014451, L484_011693, L484_020934, L484_019523, L484_002253, L484_014464, L484_017513, L484_022431, L484_008295, L484_021576, L484_020353, L484_021067, L484_018773, L484_005470, L484_024632, L484_019788, L484_019613, L484_014111, L484_002856, L484_011275, L484_017842, L484_011071, L484_002728,
L484_027028, L484_009445, L484_012829, L484_007352, L484_014213, L484_010124, L484_011736, L484_027260, L484_008933, L484_007664, L484_013291, L484_027389, L484_017067, L484_003807, L484_008798, L484_003818, L484_027081, L484_002382, L484_006755, L484_002027, L484_001931, L484_013200, L484_020215, L484_026981, L484_026367,
L484_017186, L484_005350, L484_007909, L484_027359, L484_004654, L484_023758, L484_021311, L484_017764, L484_020609, L484_013145, L484_011231, L484_007993, L484_025665, L484_024647, L484_020303, L484_009600, L484_024835, L484_004852, L484_000948, L484_016106, L484_014814, L484_007273, L484_011199, L484_018689, L484_003616,
L484_016882, L484_003547, L484_026341, L484_001240, L484_026578, L484_001933, L484_010024, L484_011151, L484_012559, L484_022195, L484_007265, L484_014490, L484_007857, L484_020078, L484_013568, L484_007586, L484_016405, L484_008938, L484_027132, L484_005386, L484_014304, L484_005637, L484_020763, L484_013765, L484_009016,
L484_019003, L484_019751, L484_016658, L484_019668, L484_000843, L484_024490, L484_002064, L484_007790, L484_016678, L484_015209, L484_004349, L484_003821, L484_005243, L484_023437, L484_015067, L484_020705, L484_010103, L484_020926, L484_025395, L484_020507, L484_027432, L484_017191, L484_024511, L484_001360, L484_009379,
L484_013774, L484_013106, L484_016526, L484_027470, L484_021062, L484_024256, L484_003670, L484_017978, L484_003956, L484_002924, L484_020057, L484_016408, L484_005330, L484_023356, L484_025367, L484_000651, L484_004546, L484_021976, L484_018096, L484_002343, L484_012532, L484_018994, L484_013784, L484_020188, L484_016128,
L484_019040, L484_019446, L484_022596, L484_025132, L484_004857, L484_013608, L484_024391, L484_011533, L484_011742, L484_017658, L484_025755, L484_014778, L484_018812, L484_005684, L484_010198, L484_013757, L484_004510, L484_003747, L484_025637, L484_006933, L484_007162, L484_017132, L484_020347, L484_011839, L484_022968,
L484_006389, L484_014395, L484_025319, L484_019017, L484_009375, L484_024023, L484_024743, L484_016264, L484_014612, L484_010568, L484_011050, L484_020731, L484_021702, L484_017617, L484_001001, L484_006735, L484_008694, L484_018625, L484_005558, L484_024476, L484_015486, L484_019029, L484_005885, L484_025461, L484_023516,
L484_010330, L484_009816, L484_026646, L484_010785, L484_022506, L484_015055, L484_027402, L484_020682, L484_010059, L484_018251, L484_004318, L484_014148, L484_010102, L484_002240, L484_006603, L484_014555, L484_024874, L484_005779, L484_006986, L484_005931, L484_023987, L484_021189, L484_014403, L484_019915, L484_004138,
L484_026682, L484_004435, L484_009294, L484_009472, L484_009964, L484_018581, L484_013509, L484_010407, L484_009127, L484_004946, L484_011891, L484_008019, L484_017264, L484_026530, L484_020372, L484_015072, L484_005975, L484_003174, L484_026821, L484_008699, L484_021128, L484_025883, L484_013678, L484_006794, L484_014752,
L484_022033, L484_001963, L484_017268, L484_002439, L484_023973, L484_001746, L484_003213, L484_027404, L484_018772, L484_009948, L484_004927, L484_003680, L484_018677, L484_007653, L484_013350, L484_012432, L484_001701, L484_023543, L484_009921, L484_006152, L484_007590, L484_012808, L484_019697, L484_024952, L484_010987,
L484_002994, L484_023849, L484_022583, L484_010343, L484_007440, L484_018683, L484_003287, L484_004350, L484_014607, L484_010976, L484_016451, L484_022090, L484_026270, L484_019172, L484_019855, L484_021397, L484_005504, L484_018616, L484_024420, L484_001908, L484_007315, L484_011280, L484_026038, L484_008954, L484_015781,
L484_009214, L484_011952, L484_007715, L484_026204, L484_027500, L484_011031, L484_006600, L484_003915, L484_010979, L484_016594, L484_016838, L484_024515, L484_014126, L484_004617, L484_004486, L484_025603, L484_007722, L484_006534, L484_015102, L484_018228, L484_013511, L484_014942, L484_008420, L484_007411, L484_006669,
L484_021206, L484_016695, L484_024621, L484_015129, L484_011339, L484_006651, L484_022051, L484_022165, L484_022211, L484_024335, L484_007204, L484_024086, L484_025467, L484_018041, L484_014158, L484_019741, L484_027640, L484_008931, L484_021653, L484_013070, L484_008457, L484_015901, L484_027658, L484_007966, L484_007222,
L484_005552, L484_013654, L484_016903, L484_025872, L484_013749, L484_015117, L484_007475, L484_026278, L484_008100, L484_018430, Aquaporin, L484_005297, L484_013569, L484_020515, L484_001678, L484_001713, L484_007799, L484_025951, L484_005849, L484_003201, L484_027695, L484_007088, L484_018661, L484_013984, L484_002046,
L484_015809, L484_013462, L484_021301, L484_026875, L484_026593, L484_002379, L484_002855, L484_019289, L484_015758, L484_004831, L484_010396, L484_009567, L484_010774, L484_022857, L484_025706, L484_024922, L484_002474, L484_007757, L484_011989, L484_017603, L484_003974, L484_021585, L484_009474, L484_007651, L484_003546,
L484_010842, L484_001066, L484_024977, L484_012458, L484_013045, L484_007950, L484_025254, L484_011007, L484_018360, L484_020252, L484_025591, L484_011069, L484_005514, L484_026993, L484_024669, L484_013042, L484_013778, L484_004823, L484_020063, L484_016001, L484_026309, L484_002349, L484_025525, L484_026053, L484_011888,
L484_001863, L484_020412, L484_019066, L484_006047, L484_005506, L484_010345, L484_027495, L484_017847, L484_006943, L484_003379, L484_027471, L484_025029, L484_007675, L484_002688, L484_023205, L484_014510, L484_011066, L484_012932

Regulon: L484_019090 targets
